# Sulfur metabolism - Mycolicibacterium smegmatis MC2 155
KEGG pathway msb00920
Organism: Mycolicibacterium smegmatis MC2 155 (Prokaryotes > Bacteria > Actinomycetota > Mycolicibacterium)
Derived from the reference map by orthology, which does not show that the pathway is active here.
Class: Metabolism > Energy metabolism

Sulfur is an essential element for life and the metabolism of organic sulfur compounds plays an important role in the global sulfur cycle. Sulfur occurs in various oxidation states ranging from +6 in sulfate to -2 in sulfide (H2S). Sulfate reduction can occur in both an energy consuming assimilatory pathway and an energy producing dissimilatory pathway. The assimilatory pathway, which is found in a wide range of organisms, produces reduced sulfur compounds for the biosynthesis of S-containing amino acids and does not lead to direct excretion of sulfide. In the dissimilatory pathway, which is restricted to obligatory anaerobic bacterial and archaeal lineages, sulfate (or sulfur) is the terminal electron acceptor of the respiratory chain producing large quantities of inorganic sulfide. Both pathways start from the activation of sulfate by reaction with ATP to form adenylyl sulfate (APS). In the assimilatory pathway APS is converted to 3'-phosphoadenylyl sulfate (PAPS) and then reduced to sulfite, and sulfite is further reduced to sulfide by the assimilatory sulfite reductase. In the dissimilatory pathway APS is directly reduced to sulfite, and sulfite is further reduced to sulfide by the dissimilatory sulfite reductase. The capacity for oxidation of sulfur is quite widespread among bacteria and archaea, comprising phototrophs and chemolithoautotrophs. The SOX (sulfur-oxidation) system is a well-known sulfur oxidation pathway and is found in both photosynthetic and non-photosynthetic sulfur-oxidizing bacteria. Green sulfur bacteria and purple sulfur bacteria carry out anoxygenic photosynthesis with reduced sulfur compounds such as sulfide and elemental sulfur, as well as thiosulfate (in some species with the SOX system), as the electron donor for photoautotrophic growth. In some chemolithoautotrophic sulfur oxidizers (such as Thiobacillus denitrificans), it has been suggested that dissimilatory sulfur reduction enzymes operate in the reverse direction, forming a sulfur oxidation pathway from sulfite to APS and then to sulfate.

Assimilatory sulfate reduction, sulfate => H2S (module M00176, complete in this genome)
1) Sulfate <=> Adenylyl sulfate. ATP + Sulfate <=> Diphosphate + Adenylyl sulfate (R00529, EC 2.7.7.4). Catalysed by bifunctional enzyme CysN/CysC: LJ00_24620; sulfate adenylyltransferase subunit 2: LJ00_24625.
2) Adenylyl sulfate => 3'-Phosphoadenylyl sulfate. ATP + Adenylyl sulfate <=> ADP + 3'-Phosphoadenylyl sulfate (R00509, EC 2.7.1.25). Catalysed by bifunctional enzyme CysN/CysC: LJ00_24620.
3) 3'-Phosphoadenylyl sulfate => Sulfite. Thioredoxin + 3'-Phosphoadenylyl sulfate <=> Thioredoxin disulfide + Sulfite + Adenosine 3',5'-bisphosphate (R02021, EC 1.8.4.8). Catalysed by phosphoadenosine phosphosulfate reductase: LJ00_22400.
4) Sulfite <=> Hydrogen sulfide. Hydrogen sulfide + 3 NADP+ + 3 H2O <=> Sulfite + 3 NADPH + 3 H+ (R00858, EC 1.8.1.2). Catalysed by sulfite reductase (NADPH) flavoprotein alpha-component: LJ00_20855. Alternatively: Hydrogen sulfide + 6 Oxidized ferredoxin + 3 H2O <=> Sulfite + 6 Reduced ferredoxin + 6 H+ (R00859, EC 1.8.7.1). Catalysed by sulfite reductase (ferredoxin): LJ00_22395.

Further reactions
  L-Serine => O-Acetyl-L-serine. L-Serine + Acetyl-CoA <=> O-Acetyl-L-serine + CoA (R00586, EC 2.3.1.30). Catalysed by serine O-acetyltransferase: LJ00_29405.
  3'-Phosphoadenylyl sulfate => Adenylyl sulfate. 3'-Phosphoadenylyl sulfate + H2O <=> Adenylyl sulfate + Orthophosphate (R00508, EC 3.1.3.7). Catalysed by 3'(2'), 5'-bisphosphate nucleotidase: LJ00_20775, LJ00_24615; bifunctional oligoribonuclease and PAP phosphatase NrnA: LJ00_13090.
  O-Succinyl-L-homoserine + Hydrogen sulfide => Succinate + L-Homocysteine. O-Succinyl-L-homoserine + Hydrogen sulfide <=> L-Homocysteine + Succinate (R01288, EC 2.5.1.48, 2.5.1.-). Catalysed by cystathionine gamma-synthase: LJ00_26040; O-succinylhomoserine sulfhydrylase: LJ00_03820.
  Methanethiol => Hydrogen sulfide. Methanethiol + Oxygen + H2O <=> Hydrogen sulfide + Formaldehyde + Hydrogen peroxide (R01851, EC 1.8.3.4). Catalysed by methanethiol oxidase: LJ00_10430.
  Thiosulfate => Sulfite. Thiosulfate + Cyanide ion <=> Sulfite + Thiocyanate (R01931, EC 2.8.1.1). Catalysed by thiosulfate/3-mercaptopyruvate sulfurtransferase: LJ00_09020, LJ00_16100, LJ00_28625.
  L-Homoserine => O-Succinyl-L-homoserine. Succinyl-CoA + L-Homoserine <=> CoA + O-Succinyl-L-homoserine (R01777, EC 2.3.1.46). Catalysed by homoserine O-acetyltransferase/O-succinyltransferase: LJ00_08250, LJ00_33460.
  Alkanesulfonate => Sulfite. Alkanesulfonate + Reduced FMN + Oxygen <=> Aldehyde + FMN + Sulfite + H2O (R07210, EC 1.14.14.5). Catalysed by FMN reductase: LJ00_13920; alkanesulfonate monooxygenase: LJ00_13195, LJ00_19125, LJ00_20350, LJ00_22460.
  Dimethyl sulfone => Methanesulfonic acid. Dimethyl sulfone + 2 Reduced FMN + 2 Oxygen <=> Methanesulfonic acid + Formaldehyde + 2 FMN + 2 H2O (R10203, EC 1.14.14.35). Catalysed by dimethylsulfone monooxygenase: LJ00_27285.
  Methanesulfonic acid => Sulfite. Methanesulfonic acid + Reduced FMN + Oxygen <=> FMN + Sulfite + H2O + Formaldehyde (R10206, EC 1.14.14.34, 1.14.14.5). Catalysed by FMN reductase: LJ00_13920; alkanesulfonate monooxygenase: LJ00_13195, LJ00_19125, LJ00_20350, LJ00_22460.

Other genes on the map
  LJ00_22425: sulfate ABC transporter substrate-binding protein [K23163]
  LJ00_22420: sulfate ABC transporter permease [K02046]
  LJ00_22415: sulfate ABC transporter [K02047]
  LJ00_22410: sulfate ABC transporter ATP-binding protein [K02045; EC 7.3.2.3]
  LJ00_00575: glycine/betaine ABC transporter substrate-binding protein [K15551]
  LJ00_00570: ABC transporter permease [K15552]
  LJ00_00580: ABC transporter [K10831; EC 7.6.2.7]
  LJ00_02730: ABC transporter substrate-binding protein [K15553]
  LJ00_06145: ABC transporter substrate-binding protein [K15553]
  LJ00_10455: nitrate ABC transporter substrate-binding protein [K15553]
  LJ00_19130: ABC transporter substrate-binding protein [K15553]
  LJ00_22695: nitrate ABC transporter substrate-binding protein [K15553]
  LJ00_27335: nitrate ABC transporter substrate-binding protein [K15553]
  LJ00_02725: ABC transporter permease [K15554]
  LJ00_19140: ABC transporter permease [K15554]
  LJ00_22705: ABC transporter permease [K15554]
  LJ00_27340: ABC transporter permease [K15554]
  LJ00_02735: ABC transporter [K15555; EC 7.6.2.14]
  LJ00_06155: ABC transporter ATP-binding protein [K15555; EC 7.6.2.14]
  LJ00_19135: sulfonate ABC transporter ATP-binding protein [K15555; EC 7.6.2.14]
  LJ00_22700: sulfonate ABC transporter ATP-binding protein [K15555; EC 7.6.2.14]
  LJ00_27345: sulfonate ABC transporter ATP-binding protein [K15555; EC 7.6.2.14]

Modules complete in this genome
  Cysteine biosynthesis, serine => cysteine (M00021)
  Assimilatory sulfate reduction, sulfate => H2S (M00176)
